Cell cycle - Talpa occidentalis (Iberian mole)
KEGG pathway tod04110
Organism: Talpa occidentalis (Iberian mole) (Eukaryotes > Animals > Mammals > Eulipotyphla)
Genes are placed on KEGG's reference pathway by orthology. The organism may not use every step.
Class: Cellular Processes > Cell growth and death

Mitotic cell cycle progression is accomplished through a reproducible sequence of events, DNA replication (S phase) and mitosis (M phase) separated temporally by gaps known as G1 and G2 phases. Cyclin-dependent kinases (CDKs) are key regulatory enzymes, each consisting of a catalytic CDK subunit and an activating cyclin subunit. CDKs regulate the cell's progression through the phases of the cell cycle by modulating the activity of key substrates. Downstream targets of CDKs include transcription factor E2F and its regulator Rb. Precise activation and inactivation of CDKs at specific points in the cell cycle are required for orderly cell division. Cyclin-CDK inhibitors (CKIs), such as p16Ink4a, p15Ink4b, p27Kip1, and p21Cip1, are involved in the negative regulation of CDK activities, thus providing a pathway through which the cell cycle is negatively regulated. Eukaryotic cells respond to DNA damage by activating signaling pathways that promote cell cycle arrest and DNA repair. In response to DNA damage, the checkpoint kinase ATM phosphorylates and activates Chk2, which in turn directly phosphorylates and activates p53 tumor suppressor protein. p53 and its transcriptional targets play an important role in both G1 and G2 checkpoints. ATR-Chk1-mediated protein degradation of Cdc25A protein phosphatase is also a mechanism conferring intra-S-phase checkpoint activation.

## Interactions and regulation (reference wiring, genes placed by orthology)
* Key: -> activation, -| inhibition, => induced expression, =| repressed expression, --- binding, -+- dissociation, ..> indirect effect, -/- lost interaction, ... state change.
* GSK3B -| CCND1 group (CCND1, CCND2, CCND3, 119246910 [CCND1]) (phosphorylation)
* the complex of RBL1 + E2F5/E2F4 + TFDP1/TFDP2 =| MYC
* MYC -| ZBTB17
* ZBTB17 => 119231947 [CDKN2B]/119232261 [CDKN2B]
* 119231947 [CDKN2B]/119232261 [CDKN2B] -| the complex of CDK4/CDK6 + CCND1 group
* the complex of CDK4/CDK6 + CCND1 group -| RBL1/RBL2; RB1 (phosphorylation)
* RBL1/RBL2 -+- the complex of TFDP1/TFDP2 + E2F5/E2F4
* RB1 -+- the complex of TFDP1/TFDP2 + E2F1/E2F2/E2F3
* the complex of TFDP1/TFDP2 + E2F1/E2F2/E2F3 => CCNE2/CCNE1
* the complex of SMAD4 + SMAD2/SMAD3 => 119231947 [CDKN2B]/119232261 [CDKN2B]; CDKN1A
* the complex of SMAD4 + SMAD2/SMAD3 =| MYC
* CDKN1A -| the complex of CDK4/CDK6 + CCND1 group; the complex of CDK2 + CCNE2/CCNE1; the complex of CDK2 + CCNA2/CCNA1
* the complex of CDK2 + CCNE2/CCNE1 -| CDKN1B/CDKN1C; RB1 (phosphorylation)
* CDKN1B/CDKN1C --- the complex of CDK4/CDK6 + CCND1 group
* CDKN1B/CDKN1C -| the complex of CDK2 + CCNA2/CCNA1
* the complex of CDK2 + CCNA2/CCNA1 -| CDC6; RB1; E2F1/E2F2/E2F3; FZR1 (phosphorylation)
* TGFB1 group (TGFB1, TGFB2, TGFB3, 119248636 [TGFB1]) -> SMAD2/SMAD3 (indirect effect)
* the complex of SKP1/CUL1/RBX1 + SKP2 -| CDKN1B/CDKN1C; CDKN1A (ubiquitination)
* 119231948 [CDKN2A] -| MDM2
* MDM2 -| RB1; TP53
* TP53 => CDKN1A; GADD45G/GADD45A/GADD45B; SFN
* GADD45G/GADD45A/GADD45B -> PCNA/119238731 [PCNA]
* GADD45G/GADD45A/GADD45B -| CCNB1 group (CCNB1, CCNB2, CCNB3, 119260933 [CCNB1], 119253287 [CCNB2])
* PCNA/119238731 [PCNA] -| the complex of CDK4/CDK6 + CCND1 group
* SFN -| CCNB1 group
* CREBBP/EP300 -> TP53
* PRKDC -> TP53 (phosphorylation)
* ATM/ATR -> TP53; CHEK1/CHEK2 (phosphorylation)
* CHEK1/CHEK2 -> TP53 (phosphorylation)
* CHEK1/CHEK2 -| CDC25A; CDC25B/CDC25C (phosphorylation)
* CDC25A -> CDK4/CDK6; CDK2; CDK1/119250987 [CDK1] (dephosphorylation)
* CDC25B/CDC25C -> CDK1/119250987 [CDK1] (dephosphorylation)
* TTK -> MAD1L1 (phosphorylation)
* MAD1L1 -> MAD2L1/MAD2L2
* 119231948 [CDKN2A] -| the complex of CDK4/CDK6 + CCND1 group
* CDKN2C -| the complex of CDK4/CDK6 + CCND1 group
* CDKN2D -| the complex of CDK4/CDK6 + CCND1 group
* BUB1 --- BUB3
* YWHAB group (YWHAB, YWHAZ, YWHAQ, YWHAE, YWHAG, YWHAH, 119234735 [YWHAB_Q_Z]) --- CDC25B/CDC25C
* the complex of BUB1B + MAD2L1/MAD2L2 + BUB3 -| ANAPC1 group (ANAPC1, ANAPC2, CDC27, ANAPC4, ANAPC5, CDC16, ANAPC7, CDC23, ANAPC10, ANAPC11, CDC26, ANAPC13, ANAPC15, ANAPC16)
* the complex of CDC20 + ANAPC1 group -| PTTG1 (ubiquitination)
* the complex of CDC20 + ANAPC1 group -> the complex of FZR1 + ANAPC1 group (indirect effect)
* PTTG1 -| ESPL1
* ESPL1 -| the complex of SMC3 + STAG2/STAG1 + RAD21 + SMC1A/SMC1B
* the complex of FZR1 + ANAPC1 group -| PLK1 (ubiquitination)
* PLK1 -> CDC25B/CDC25C (phosphorylation)
* PLK1 -| PKMYT1 (phosphorylation)
* PKMYT1 -| CDK1/119250987 [CDK1] (phosphorylation)
* the complex of CDK7 + CCNH -> CDK1/119250987 [CDK1]; CDK2 (phosphorylation)
* the complex of CDK1/119250987 [CDK1] + CCNA2/CCNA1 phosphorylates RB1
* the complex of CDK1/119250987 [CDK1] + CCNB1 group -> PLK1 (phosphorylation)
* the complex of SKP1/CUL1/RBX1 + SKP2 -| the complex of CDK2 + CCNE2/CCNE1 (ubiquitination)
* ABL1 --- RB1
* HDAC1/HDAC2 --- RB1
* WEE2/WEE1 -| CDK1/119250987 [CDK1] (phosphorylation)
* the complex of FBXO5 + ANAPC1 group -| FZR1
* CDC14B/CDC14A -> the complex of FZR1 + ANAPC1 group (dephosphorylation)
* TP53 =| CDKN1A
* CDKN1A -| FBXO5 (indirect effect)

## Genes
* GADD45G (119230627): growth arrest and DNA damage-inducible protein GADD45 gamma [K04402]
* TP53 (119230677): cellular tumor antigen p53 [K04451]
* ANAPC11 (119230688): anaphase-promoting complex subunit 11 [K03358]
* DBF4B (119231601): LOW QUALITY PROTEIN: protein DBF4 homolog B [K06629]
* 119231947: cyclin-dependent kinase inhibitor 2B [K04685]
* 119231948: cyclin-dependent kinase inhibitor 2A [K06621]
* AURKB (119231965): aurora kinase B isoform X1 [K11479; EC 2.7.11.1]
* ANAPC2 (119232026): anaphase-promoting complex subunit 2 [K03349]
* CDC6 (119232098): cell division control protein 6 homolog [K02213]
* ABL1 (119232154): tyrosine-protein kinase ABL1 isoform X1 [K06619; EC 2.7.10.2]
* 119232261: cyclin-dependent kinase inhibitor 2B [K04685]
* CDC26 (119232353): anaphase-promoting complex subunit CDC26 [K03359]
* CDC14B (119232778): dual specificity protein phosphatase CDC14B isoform X4 [K06639; EC 3.1.3.16, 3.1.3.48]
* PCNA (119232790): proliferating cell nuclear antigen [K04802]
* CDC27 (119232942): cell division cycle protein 27 homolog isoform X1 [K03350]
* YWHAE (119232973): 14-3-3 protein epsilon [K06630]
* RBL1 (119233018): retinoblastoma-like protein 1 isoform X1 [K04681]
* SMC3 (119233407): structural maintenance of chromosomes protein 3 isoform X1 [K06669]
* ANAPC10 (119233685): anaphase-promoting complex subunit 10 isoform X1 [K03357]
* CDK1 (119233838): cyclin-dependent kinase 1 [K02087; EC 2.7.11.22, 2.7.11.23]
* E2F1 (119234016): transcription factor E2F1 isoform X1 [K17454]
* PPP2R5A (119234468): serine/threonine-protein phosphatase 2A 56 kDa regulatory subunit alpha isoform isoform X1 [K11584]
* CDC45 (119234529): cell division control protein 45 homolog [K06628]
* ANAPC16 (119234545): anaphase-promoting complex subunit 16 [K25229]
* 119234735: LOW QUALITY PROTEIN: 14-3-3 protein theta-like [K16197]
* CCNA2 (119234789): cyclin-A2 [K06627]
* WAPL (119234873): wings apart-like protein homolog isoform X1 [K25163]
* TGFB2 (119234883): transforming growth factor beta-2 proprotein isoform X1 [K13376]
* BUB3 (119234927): mitotic checkpoint protein BUB3 isoform X1 [K02180]
* ORC1 (119235118): origin recognition complex subunit 1 [K02603]
* CDC20 (119235154): cell division cycle protein 20 homolog [K03363]
* CDC25B (119235253): M-phase inducer phosphatase 2 [K05866; EC 3.1.3.48]
* ZBTB17 (119235270): LOW QUALITY PROTEIN: zinc finger and BTB domain-containing protein 17 [K10500]
* GADD45A (119235315): growth arrest and DNA damage-inducible protein GADD45 alpha [K04402]
* E2F2 (119235422): transcription factor E2F2 isoform X1 [K09389]
* MAD2L2 (119235624): mitotic spindle assembly checkpoint protein MAD2B [K13728]
* YWHAB (119235730): 14-3-3 protein beta/alpha [K16197]
* SFN (119236196): 14-3-3 protein sigma [K06644]
* PTTG1 (119236323): securin isoform X1 [K06635]
* CDKN2C (119236368): cyclin-dependent kinase 4 inhibitor C [K06622]
* CDC14A (119236726): dual specificity protein phosphatase CDC14A isoform X1 [K06639; EC 3.1.3.16, 3.1.3.48]
* CDC7 (119236881): cell division cycle 7-related protein kinase [K02214; EC 2.7.11.1]
* HDAC1 (119237269): histone deacetylase 1 [K06067; EC 3.5.1.98]
* MYC (119238040): LOW QUALITY PROTEIN: myc proto-oncogene protein [K04377]
* MTBP (119238475): mdm2-binding protein isoform X3 [K26116]
* BUB1B (119238482): mitotic checkpoint serine/threonine-protein kinase BUB1 beta [K06637; EC 2.7.11.1]
* KNL1 (119238489): kinetochore scaffold 1 isoform X1 [K11542]
* RAD21 (119238623): double-strand-break repair protein rad21 homolog [K06670]
* CCNB2 (119238676): G2/mitotic-specific cyclin-B2 [K21770]
* 119238731: proliferating cell nuclear antigen-like [K04802]
* SMAD3 (119238777): mothers against decapentaplegic homolog 3 isoform X1 [K23605]
* YWHAZ (119238993): 14-3-3 protein zeta/delta [K16197]
* PPP2R5E (119239170): serine/threonine-protein phosphatase 2A 56 kDa regulatory subunit epsilon isoform [K11584]
* TGFB3 (119239348): transforming growth factor beta-3 proprotein [K13377]
* PPP2R5C (119239382): serine/threonine-protein phosphatase 2A 56 kDa regulatory subunit gamma isoform isoform X1 [K11584]
* CCNE2 (119239439): G1/S-specific cyclin-E2 [K06626]
* CDKN2D (119239992): cyclin-dependent kinase 4 inhibitor D [K06623]
* E2F5 (119240251): transcription factor E2F5 isoform X2 [K04682]
* GADD45B (119240543): growth arrest and DNA damage-inducible protein GADD45 beta [K04402]
* FZR1 (119240559): fizzy-related protein homolog isoform X2 [K03364]
* PPP2R1B (119240660): serine/threonine-protein phosphatase 2A 65 kDa regulatory subunit A beta isoform isoform X1 [K03456]
* CHEK1 (119240818): serine/threonine-protein kinase Chk1 [K02216; EC 2.7.11.1]
* ATM (119240886): serine-protein kinase ATM [K04728; EC 2.7.11.1]
* MAU2 (119241155): MAU2 chromatid cohesion factor homolog isoform X1 [K11266]
* MAD1L1 (119241425): mitotic spindle assembly checkpoint protein MAD1 [K06679]
* MCM4 (119241487): DNA replication licensing factor MCM4 [K02212; EC 5.6.2.3]
* PRKDC (119241502): DNA-dependent protein kinase catalytic subunit [K06642; EC 2.7.11.1]
* YWHAG (119241537): 14-3-3 protein gamma [K16198]
* MCM7 (119241606): DNA replication licensing factor MCM7 isoform X1 [K02210; EC 5.6.2.3]
* PLK1 (119241821): serine/threonine-protein kinase PLK1 [K06631; EC 2.7.11.21]
* CREBBP (119241984): LOW QUALITY PROTEIN: CREB-binding protein [K04498; EC 2.3.1.48]
* PKMYT1 (119242005): membrane-associated tyrosine- and threonine-specific cdc2-inhibitory kinase [K06633; EC 2.7.11.1]
* CDK6 (119242143): cyclin-dependent kinase 6 [K02091; EC 2.7.11.22]
* SMAD4 (119243034): mothers against decapentaplegic homolog 4 [K04501]
* SMAD2 (119243064): mothers against decapentaplegic homolog 2 [K04500]
* ESCO1 (119243150): N-acetyltransferase ESCO1 isoform X1 [K11268; EC 2.3.1.-]
* NDC80 (119243161): kinetochore protein NDC80 homolog [K11547]
* CDC25C (119243428): M-phase inducer phosphatase 3 isoform X3 [K05867; EC 3.1.3.48]
* CDC23 (119243431): cell division cycle protein 23 homolog [K03355]
* PPP2CA (119243468): serine/threonine-protein phosphatase 2A catalytic subunit alpha isoform [K04382; EC 3.1.3.16]
* SKP1 (119243470): S-phase kinase-associated protein 1 [K03094]
* MAD2L1 (119243594): mitotic spindle assembly checkpoint protein MAD2A isoform X1 [K02537]
* TICRR (119244288): treslin [K26117]
* DBF4 (119244625): protein DBF4 homolog A isoform X1 [K06629]
* CHEK2 (119244807): serine/threonine-protein kinase Chk2 [K06641; EC 2.7.11.1]
* YWHAH (119244870): 14-3-3 protein eta [K16198]
* ANAPC7 (119245002): anaphase-promoting complex subunit 7 [K03354]
* ANAPC5 (119245012): anaphase-promoting complex subunit 5 [K03352]
* ORC5 (119245054): origin recognition complex subunit 5 [K02607]
* ATRX (119245606): transcriptional regulator ATRX isoform X1 [K10779]
* HDAC8 (119245623): histone deacetylase 8 [K11405; EC 3.5.1.98]
* STAG2 (119245917): cohesin subunit SA-2 isoform X1 [K06671]
* SMC1A (119246141): structural maintenance of chromosomes protein 1A isoform X1 [K06636]
* CCNB3 (119246152): G2/mitotic-specific cyclin-B3 isoform X1 [K21771]
* 119246910: G1/S-specific cyclin-D1 [K04503]
* SMC1B (119247158): structural maintenance of chromosomes protein 1B isoform X1 [K06636]
* EP300 (119247225): histone acetyltransferase p300 [K04498; EC 2.3.1.48]
* RBX1 (119247226): E3 ubiquitin-protein ligase RBX1 [K03868; EC 2.3.2.32]
* MCM5 (119247311): DNA replication licensing factor MCM5 [K02209; EC 5.6.2.3]
* MDM2 (119247528): E3 ubiquitin-protein ligase Mdm2 isoform X1 [K06643; EC 2.3.2.27]
* CDKN1B (119247697): cyclin-dependent kinase inhibitor 1B [K06624]
* CCND2 (119247816): G1/S-specific cyclin-D2 [K10151]
* DDX11 (119247833): ATP-dependent DNA helicase DDX11 [K11273; EC 5.6.2.7]
* WEE2 (119247861): wee1-like protein kinase 2 [K06632; EC 2.7.11.1]
* ESPL1 (119247985): separin isoform X1 [K02365; EC 3.4.22.49]
* CDK2 (119248037): cyclin-dependent kinase 2 isoform X1 [K02206; EC 2.7.11.22]
* CDK4 (119248102): cyclin-dependent kinase 4 [K02089; EC 2.7.11.22]
* 119248636: transforming growth factor beta-1 [K13375]
* CUL1 (119248858): cullin-1 [K03347]
* RBL2 (119248895): retinoblastoma-like protein 2 [K16332]
* E2F4 (119248936): transcription factor E2F4 [K04682]
* ORC6 (119249185): origin recognition complex subunit 6 isoform X1 [K02608]
* CCNE1 (119249194): G1/S-specific cyclin-E1 [K06626]
* TGFB1 (119249350): transforming growth factor beta-1 proprotein isoform X1 [K13375]
* PPP2R1A (119249625): serine/threonine-protein phosphatase 2A 65 kDa regulatory subunit A alpha isoform isoform X1 [K03456]
* CDKN1C (119249863): LOW QUALITY PROTEIN: cyclin-dependent kinase inhibitor 1C [K09993]
* CCND1 (119249876): G1/S-specific cyclin-D1 [K04503]
* CDCA5 (119249996): sororin isoform X2 [K17390]
* PPP2R5B (119250005): serine/threonine-protein phosphatase 2A 56 kDa regulatory subunit beta isoform [K11584]
* CDT1 (119250289): LOW QUALITY PROTEIN: DNA replication factor Cdt1 [K10727]
* 119250987: LOW QUALITY PROTEIN: cyclin-dependent kinase 1-like [K02087; EC 2.7.11.22, 2.7.11.23]
* E2F3 (119251678): transcription factor E2F3 [K06620]
* CDKN1A (119252397): cyclin-dependent kinase inhibitor 1 [K06625]
* CCND3 (119252455): G1/S-specific cyclin-D3 isoform X1 [K10152]
* PPP2R5D (119252478): serine/threonine-protein phosphatase 2A 56 kDa regulatory subunit delta isoform [K11584]
* MAD2L1BP (119252506): MAD2L1-binding protein isoform X3 [K26093]
* MCM3 (119252555): DNA replication licensing factor MCM3 isoform X1 [K02541; EC 5.6.2.3]
* TTK (119252644): dual specificity protein kinase TTK isoform X2 [K08866; EC 2.7.12.1]
* ORC3 (119252679): origin recognition complex subunit 3 isoform X1 [K02605]
* HDAC2 (119252801): histone deacetylase 2 [K06067; EC 3.5.1.98]
* FBXO5 (119253011): F-box only protein 5 isoform X1 [K10292]
* 119253287: G2/mitotic-specific cyclin-B2 [K21770]
* WEE1 (119255461): LOW QUALITY PROTEIN: wee1-like protein kinase [K06632; EC 2.7.11.1]
* ANAPC15 (119255597): anaphase-promoting complex subunit 15 isoform X2 [K25228]
* MCM6 (119255790): DNA replication licensing factor MCM6 [K02542; EC 5.6.2.3]
* ORC4 (119255810): origin recognition complex subunit 4 [K02606]
* ORC2 (119256092): origin recognition complex subunit 2 [K02604]
* MCM2 (119256328): DNA replication licensing factor MCM2 [K02540; EC 5.6.2.3]
* 119256537: sororin [K17390]
* SGO1 (119257218): shugoshin 1 [K11580]
* GSK3B (119257489): glycogen synthase kinase-3 beta isoform X1 [K03083; EC 2.7.11.26]
* ATR (119257701): serine/threonine-protein kinase ATR isoform X1 [K06640; EC 2.7.11.1]
* TFDP2 (119257707): transcription factor Dp-2 isoform X3 [K09392]
* STAG1 (119257739): cohesin subunit SA-1 isoform X1 [K06671]
* ANAPC13 (119257751): anaphase-promoting complex subunit 13 [K12456]
* PPP2CB (119257786): serine/threonine-protein phosphatase 2A catalytic subunit beta isoform [K04382; EC 3.1.3.16]
* ESCO2 (119258018): N-acetyltransferase ESCO2 [K11268; EC 2.3.1.-]
* PDS5B (119258828): sister chromatid cohesion protein PDS5 homolog B isoform X4 [K11267]
* CCNA1 (119258844): cyclin-A1 [K06627]
* RB1 (119258908): retinoblastoma-associated protein isoform X1 [K06618]
* ANAPC1 (119259200): anaphase-promoting complex subunit 1 isoform X3 [K03348]
* BUB1 (119259204): mitotic checkpoint serine/threonine-protein kinase BUB1 [K02178; EC 2.7.11.1]
* CDC25A (119259478): M-phase inducer phosphatase 1 isoform X1 [K06645; EC 3.1.3.48]
* YWHAQ (119259564): 14-3-3 protein theta [K16197]
* CDC16 (119259692): cell division cycle protein 16 homolog isoform X1 [K03353]
* TFDP1 (119259703): transcription factor Dp-1 [K04683]
* ANAPC4 (119260202): anaphase-promoting complex subunit 4 [K03351]
* NIPBL (119260289): nipped-B-like protein [K06672]
* CCNH (119260517): cyclin-H isoform X1 [K06634]
* TRIP13 (119260760): pachytene checkpoint protein 2 homolog isoform X2 [K22399]
* CDK7 (119260812): cyclin-dependent kinase 7 isoform X2 [K02202; EC 2.7.11.22, 2.7.11.23]
* CCNB1 (119260871): G2/mitotic-specific cyclin-B1 [K05868]
* 119260933: G2/mitotic-specific cyclin-B1 [K05868]
* PDS5A (119261219): sister chromatid cohesion protein PDS5 homolog A isoform X1 [K11267]
* SKP2 (119261442): S-phase kinase-associated protein 2 isoform X1 [K03875]

## Related pathways
* DNA replication; MAPK signaling pathway; Ubiquitin mediated proteolysis; Apoptosis
